A KEGG organism pathway
Organism: Duganella dendranthematis (Prokaryotes > Bacteria > Betaproteobacteria > Duganella)
Projected from a reference pathway through KEGG orthologs, so not all of it need apply to this organism.

Reaction sequence 1
1) L-Serine <=> O-Acetyl-L-serine. L-Serine + Acetyl-CoA <=> O-Acetyl-L-serine + CoA (R00586, EC 2.3.1.30). Catalysed by serine O-acetyltransferase: HH213_19495, cysE (HH213_22295), HH213_28580.
2) O-Acetyl-L-serine + Hydrogen sulfide => L-Cysteine. O-Acetyl-L-serine + Hydrogen sulfide <=> L-Cysteine + Acetate (R00897, EC 2.5.1.47). Catalysed by cysteine synthase: cysK (HH213_07645).

Reaction sequence 2
1) L-Serine + L-Homocysteine => L-Cystathionine. L-Serine + L-Homocysteine <=> L-Cystathionine + H2O (R01290, EC 4.2.1.22). Catalysed by cystathionine beta-synthase: HH213_23725.
2) L-Cystathionine <=> L-Cysteine. L-Cystathionine + H2O <=> L-Cysteine + Ammonia + 2-Oxobutanoate (R01001, EC 4.4.1.1). Catalysed by cystathionine gamma-lyase: HH213_23720.

Reaction sequence 3 (genes listed for only part of it)
1) L-Aspartate => 4-Phospho-L-aspartate. ATP + L-Aspartate <=> ADP + 4-Phospho-L-aspartate (R00480, EC 2.7.2.4). Catalysed by aspartate kinase: HH213_22425.
2) 4-Phospho-L-aspartate => L-Aspartate 4-semialdehyde. L-Aspartate 4-semialdehyde + Orthophosphate + NADP+ <=> 4-Phospho-L-aspartate + NADPH + H+ (R02291, EC 1.2.1.11). Catalysed by aspartate-semialdehyde dehydrogenase: asd (HH213_03200).
3) L-Aspartate 4-semialdehyde <=> L-Homoserine. L-Homoserine + NAD+ <=> L-Aspartate 4-semialdehyde + NADH + H+ (R01773, EC 1.1.1.3). Catalysed by homoserine dehydrogenase: HH213_02910. Alternatively: L-Homoserine + NADP+ <=> L-Aspartate 4-semialdehyde + NADPH + H+ (R01775, EC 1.1.1.3). Catalysed by homoserine dehydrogenase: HH213_02910.
4) L-Homoserine <=> O-Succinyl-L-homoserine. Succinyl-CoA + L-Homoserine <=> CoA + O-Succinyl-L-homoserine (R01777, EC 2.3.1.46). Catalysed by homoserine O-acetyltransferase/O-succinyltransferase: HH213_15040.
5) O-Succinyl-L-homoserine => L-Cystathionine. Reaction R03260. No gene is listed for this step.
6) From the product of step 3: L-Homoserine => O-Phospho-L-homoserine. Reaction R01771. No gene is listed for this step.
7) O-Phospho-L-homoserine => L-Cystathionine. Reaction R13363. No gene is listed for this step.
8) L-Cystathionine => L-Homocysteine. L-Cystathionine + H2O <=> L-Homocysteine + Ammonia + Pyruvate (R01286, EC 4.4.1.13). Catalysed by cysteine-S-conjugate beta-lyase: HH213_24245.
9) L-Homocysteine => L-Methionine. 5-Methyltetrahydrofolate + L-Homocysteine <=> Tetrahydrofolate + L-Methionine (R00946, EC 2.1.1.13). Catalysed by 5-methyltetrahydrofolate--homocysteine methyltransferase: metH (HH213_15345). Alternatively: 5-Methyltetrahydropteroyltri-L-glutamate + L-Homocysteine <=> Tetrahydropteroyltri-L-glutamate + L-Methionine (R04405, EC 2.1.1.14). Catalysed by 5-methyltetrahydropteroyltriglutamate--homocysteine methyltransferase: metE (HH213_11840).

Reaction sequence 4 (genes listed for only part of it)
1) L-Methionine => S-Adenosyl-L-methionine. Orthophosphate + Diphosphate + S-Adenosyl-L-methionine <=> ATP + L-Methionine + H2O (R00177, EC 2.5.1.6). Catalysed by S-adenosylmethionine synthetase: HH213_12560.
2) S-Adenosyl-L-methionine => S-Adenosyl-L-homocysteine. Reaction R04858. No gene is listed for this step.
3) S-Adenosyl-L-homocysteine => L-Homocysteine. S-Adenosyl-L-homocysteine + H2O <=> Adenosine + L-Homocysteine (R00192, EC 3.13.2.1). Catalysed by adenosylhomocysteinase: HH213_12570.
4) L-Serine + L-Homocysteine => L-Cystathionine. Reaction R01290 (HH213_23725), as in step 1 of reaction sequence 2.

Further reactions
  S-Adenosyl-L-methionine => S-Adenosylmethioninamine. S-Adenosyl-L-methionine + H+ <=> S-Adenosylmethioninamine + CO2 (R00178, EC 4.1.1.50). Catalysed by S-adenosylmethionine decarboxylase: speD (HH213_11410).
  S-Adenosylmethioninamine => 5'-Methylthioadenosine. S-Adenosylmethioninamine + Putrescine <=> 5'-Methylthioadenosine + Spermidine (R01920, EC 2.5.1.16). Catalysed by spermidine synthase: HH213_11435, HH213_21385.
  5'-Methylthioadenosine => 5-Methylthio-D-ribose. 5'-Methylthioadenosine + H2O <=> Adenine + 5-Methylthio-D-ribose (R01401, EC 3.2.2.9). Catalysed by adenosylhomocysteine nucleosidase: HH213_11265.
  5'-Methylthioadenosine => S-Methyl-5-thio-D-ribose 1-phosphate. 5'-Methylthioadenosine + Orthophosphate <=> Adenine + S-Methyl-5-thio-D-ribose 1-phosphate (R01402, EC 2.4.2.28). Catalysed by purine-nucleoside/S-methyl-5'-thioadenosine phosphorylase / adenosine deaminase: pgeF (HH213_24145).
  4-Methylthio-2-oxobutanoic acid => L-Methionine. 4-Methylthio-2-oxobutanoic acid + L-Glutamate <=> L-Methionine + 2-Oxoglutarate (R07396, EC 2.6.1.57). Catalysed by aromatic-amino-acid transaminase: HH213_02245.
  S-Adenosyl-L-homocysteine => S-Ribosyl-L-homocysteine. S-Adenosyl-L-homocysteine + H2O <=> S-Ribosyl-L-homocysteine + Adenine (R00194, EC 3.2.2.9). Catalysed by adenosylhomocysteine nucleosidase: HH213_11265.
  Methanethiol => L-Methionine. O-Acetyl-L-homoserine + Methanethiol <=> L-Methionine + Acetate (R00651, EC 2.5.1.49). Catalysed by O-acetylhomoserine (thiol)-lyase: HH213_03145.
  L-Homoserine => O-Acetyl-L-homoserine. Acetyl-CoA + L-Homoserine <=> CoA + O-Acetyl-L-homoserine (R01776, EC 2.3.1.31). Catalysed by homoserine O-acetyltransferase/O-succinyltransferase: HH213_15040.
  O-Acetyl-L-homoserine => L-Homocysteine. O-Acetyl-L-homoserine + Hydrogen sulfide <=> L-Homocysteine + Acetate (R01287, EC 2.5.1.49). Catalysed by O-acetylhomoserine (thiol)-lyase: HH213_03145.
  O-Acetyl-L-homoserine => L-Homocysteine. O-Acetyl-L-homoserine + Thiosulfate + Thioredoxin + H+ <=> L-Homocysteine + Sulfite + Thioredoxin disulfide + Acetate (R02026). Catalysed by O-acetylhomoserine (thiol)-lyase: HH213_03145.
  (S)-2-Aminobutanoate => gamma-L-Glutamyl-L-2-aminobutyrate. ATP + L-Glutamate + (S)-2-Aminobutanoate <=> ADP + Orthophosphate + gamma-L-Glutamyl-L-2-aminobutyrate (R10993, EC 6.3.2.2). Catalysed by glutamate---cysteine ligase: HH213_11775, gshA (HH213_15015).
  L-Cysteine <=> Pyruvate. L-Cysteine + H2O <=> Hydrogen sulfide + Pyruvate + Ammonia (R00782, EC 4.4.1.1, 4.4.1.13). Catalysed by cystathionine gamma-lyase: HH213_23720; cysteine-S-conjugate beta-lyase: HH213_24245.
  Mercaptopyruvate => Pyruvate. Mercaptopyruvate + Thioredoxin <=> Hydrogen sulfide + Pyruvate + Thioredoxin disulfide (R03105, EC 2.8.1.2). Catalysed by thiosulfate/3-mercaptopyruvate sulfurtransferase: HH213_15860.
  L-Cystine => Thiocysteine. L-Cystine + H2O <=> Pyruvate + Ammonia + Thiocysteine (R02408, EC 4.4.1.1, 4.4.1.13). Catalysed by cystathionine gamma-lyase: HH213_23720; cysteine-S-conjugate beta-lyase: HH213_24245.
  L-Serine => Dehydroalanine. L-Serine <=> Dehydroalanine + H2O (R00590, EC 4.3.1.17). Catalysed by L-serine dehydratase: HH213_25080.
  O-Phospho-L-serine <=> 3-Phosphonooxypyruvate. O-Phospho-L-serine + 2-Oxoglutarate <=> 3-Phosphonooxypyruvate + L-Glutamate (R04173, EC 2.6.1.52). Catalysed by phosphoserine aminotransferase: serC (HH213_19005).
  3-Phosphonooxypyruvate <=> 3-Phospho-D-glycerate. 3-Phospho-D-glycerate + NAD+ <=> 3-Phosphonooxypyruvate + NADH + H+ (R01513, EC 1.1.1.95). Catalysed by D-3-phosphoglycerate dehydrogenase / 2-oxoglutarate reductase: HH213_10050.
  O-Phospho-L-serine => L-Cysteine. O-Phospho-L-serine + Hydrogen sulfide <=> L-Cysteine + Orthophosphate (R07274, EC 2.5.1.47). Catalysed by cysteine synthase: cysK.
  O-Acetyl-L-serine => S-Sulfo-L-cysteine. O-Acetyl-L-serine + Thiosulfate <=> S-Sulfo-L-cysteine + Acetate (R03132, EC 2.5.1.144). Catalysed by S-sulfo-L-cysteine synthase (O-acetyl-L-serine-dependent): cysM (HH213_19100).
  L-Methionine S-oxide => L-Methionine. L-Methionine + Thioredoxin disulfide + H2O <=> L-Methionine S-oxide + Thioredoxin (R02025, EC 1.8.4.14). Catalysed by L-methionine (R)-S-oxide reductase: HH213_03325.
  (2R)-3-Sulfolactate <=> 3-Sulfopyruvate. (2R)-3-Sulfolactate + NAD+ <=> 3-Sulfopyruvate + NADH + H+ (R07136, EC 1.1.1.37). Catalysed by malate dehydrogenase: HH213_02585.

The pathway described above: Cysteine and methionine metabolism - Duganella dendranthematis
KEGG pathway dug00270
Class: Metabolism > Amino acid metabolism

Modules complete in this genome
  Cysteine biosynthesis, serine => cysteine (M00021)
  Cysteine biosynthesis, homocysteine + serine => cysteine (M00338)
